AGORA2 Ochrobactrum intermedium LMG 3301: Cholesterol metabolism
Organism: Ochrobactrum intermedium LMG 3301
5 reactions and 4 genes.
Reactions are grouped by the subsystem they have in other AGORA2 strains.

- Dimethylallyl diphosphate + Isopentenyl diphosphate => Geranyl diphosphate + Diphosphate in the cytoplasm. Dimethylallyltranstransferase (EC 2.5.1.1), encoded by g.2725.peg.1919 and unknown genes.
- Geranyl diphosphate + Isopentenyl diphosphate => Farnesyl diphosphate + Diphosphate in the cytoplasm. Geranyltranstransferase (EC 2.5.1.10), encoded by unknown genes and g.2725.peg.1919) or g.2725.peg.1919.
- Farnesyl diphosphate + Isopentenyl diphosphate => 2-trans,6-trans,10-trans-geranylgeranyl diphosphate(3-) + Diphosphate in the cytoplasm. Farnesyltranstransferase (EC 2.5.1.29), encoded by g.2725.peg.570.
- Farnesyl diphosphate + Isopentenyl diphosphate => Diphosphate + trans,trans,cis-Geranylgeranyl diphosphate in the cytoplasm. Farnesyltranstransferase (Trans, Trans, Cis-Geranylgeranyl Diphosphate-Generating) (EC 2.5.1.-), encoded by g.2725.peg.776.
- lanosterol => (S)-2,3-epoxysqualene in the cytoplasm. (S)-2,3-epoxysqualene synthase (EC 5.4.99.7), encoded by g.2725.peg.710.

Genes: g.2725.peg.1919, g.2725.peg.570, g.2725.peg.776, g.2725.peg.710